# Amino sugar and nucleotide sugar metabolism - Dermochelys coriacea (leatherback sea turtle)
KEGG pathway dcc00520
Organism: Dermochelys coriacea (leatherback sea turtle) (Eukaryotes > Animals > Reptiles > Testudines)
Derived from the reference map by orthology, which does not show that the pathway is active here.
Class: Metabolism > Glycan biosynthesis and metabolism

UDP-GlcNAc biosynthesis, eukaryotes, Fru-6P => UDP-GlcNAc (module M00892, complete in this genome)
(1) D-Fructose 6-phosphate => D-Glucosamine 6-phosphate. L-Glutamine + D-Fructose 6-phosphate <=> L-Glutamate + D-Glucosamine 6-phosphate (R00768, EC 2.6.1.16). Catalysed by glutamine---fructose-6-phosphate transaminase (isomerizing): GFPT1 (119848619), GFPT2 (119860115).
(2) D-Glucosamine 6-phosphate => N-Acetyl-D-glucosamine 6-phosphate. Acetyl-CoA + D-Glucosamine 6-phosphate <=> CoA + N-Acetyl-D-glucosamine 6-phosphate (R02058, EC 2.3.1.4). Catalysed by glucosamine-phosphate N-acetyltransferase: GNPNAT1 (119857989).
(3) N-Acetyl-D-glucosamine 6-phosphate <=> N-Acetyl-alpha-D-glucosamine 1-phosphate (R08193, EC 5.4.2.3). Catalysed by phosphoacetylglucosamine mutase: PGM3 (119853967).
(4) N-Acetyl-alpha-D-glucosamine 1-phosphate => UDP-N-acetyl-alpha-D-glucosamine. UTP + N-Acetyl-alpha-D-glucosamine 1-phosphate <=> Diphosphate + UDP-N-acetyl-alpha-D-glucosamine (R00416, EC 2.7.7.23). Catalysed by UDP-N-acetylglucosamine/UDP-N-acetylgalactosamine diphosphorylase: UAP1L1 (119844347), UAP1 (119860293).

UDP-Glc biosynthesis, Glc => UDP-Glc (module M00549, complete in this genome)
(1) alpha-D-Glucose => alpha-D-Glucose 6-phosphate. ATP + alpha-D-Glucose <=> ADP + alpha-D-Glucose 6-phosphate (R01786, EC 2.7.1.1, 2.7.1.2). Catalysed by hexokinase: 119848696, 119858292, HKDC1 (119858293), HK3 (119860045); glucokinase: GCK (119848667).
(2) alpha-D-Glucose 6-phosphate <=> D-Glucose 1-phosphate. D-Glucose 1-phosphate <=> alpha-D-Glucose 6-phosphate (R00959, EC 5.4.2.2). Catalysed by phosphoglucomutase: 119859790; phosphoglucomutase / phosphopentomutase: PGM2 (119854641).
(3) D-Glucose 1-phosphate <=> UDP-glucose. UTP + D-Glucose 1-phosphate <=> Diphosphate + UDP-glucose (R00289, EC 2.7.7.9). Catalysed by UTP--glucose-1-phosphate uridylyltransferase: UGP2 (119852700).

GDP-Man biosynthesis, Man => GDP-Man (module M01015, complete in this genome)
(1) D-Mannose => D-Mannose 6-phosphate. ATP + D-Mannose <=> ADP + D-Mannose 6-phosphate (R01326, EC 2.7.1.1). Catalysed by hexokinase: 119848696, 119858292, HKDC1, HK3.
(2) D-Mannose 6-phosphate <=> D-Mannose 1-phosphate (R01818, EC 5.4.2.8). Catalysed by phosphomannomutase: PMM1 (119846191), PMM2 (119862767).
(3) D-Mannose 1-phosphate <=> GDP-mannose. GTP + D-Mannose 1-phosphate <=> Diphosphate + GDP-mannose (R00885, EC 2.7.7.13). Catalysed by mannose-1-phosphate guanylyltransferase: GMPPB (119858246), GMPPA (119863703).

UDP-Gal biosynthesis, Gal => UDP-Gal (module M00554, complete in this genome)
(1) alpha-D-Galactose => alpha-D-Galactose 1-phosphate. ATP + alpha-D-Galactose <=> ADP + alpha-D-Galactose 1-phosphate (R01092, EC 2.7.1.6). Catalysed by galactokinase: GALK1 (119842744).
(2) alpha-D-Galactose 1-phosphate <=> UDP-alpha-D-galactose. UDP-glucose + alpha-D-Galactose 1-phosphate <=> D-Glucose 1-phosphate + UDP-alpha-D-galactose (R00955, EC 2.7.7.12). Catalysed by UDPglucose--hexose-1-phosphate uridylyltransferase: GALT (119855959).

GDP-L-Fuc biosynthesis, L-Fuc => GDP-L-Fuc (module M01001, complete in this genome)
(1) L-Fucose => L-Fucose 1-phosphate. ATP + L-Fucose <=> ADP + L-Fucose 1-phosphate (R03161, EC 2.7.1.52). Catalysed by fucokinase: FCSK (119841159).
(2) L-Fucose 1-phosphate <=> GDP-L-fucose. GTP + L-Fucose 1-phosphate <=> Diphosphate + GDP-L-fucose (R01951, EC 2.7.7.30). Catalysed by fucose-1-phosphate guanylyltransferase: FPGT (122455378).

UDP-Xyl/L-Ara biosynthesis, UDP-Glc => UDP-Xyl => UDP-L-Ala (module M00997, partly present)
(1) UDP-glucose => UDP-glucuronate. UDP-glucose + H2O + 2 NAD+ <=> UDP-glucuronate + 2 NADH + 2 H+ (R00286, EC 1.1.1.22). Catalysed by UDPglucose 6-dehydrogenase: UGDH (119855003).
(2) UDP-glucuronate => UDP-D-xylose. UDP-glucuronate <=> UDP-D-xylose + CO2 (R01384, EC 4.1.1.35). Catalysed by UDP-glucuronate decarboxylase: UXS1 (119862298).
(3) UDP-D-xylose <=> UDP-L-arabinose. Reaction R01473. No gene is listed for this step.

Further reactions
- N-Acetyl-alpha-D-galactosamine 1-phosphate <=> UDP-N-acetyl-D-galactosamine. UTP + N-Acetyl-alpha-D-galactosamine 1-phosphate <=> Diphosphate + UDP-N-acetyl-D-galactosamine (R10183, EC 2.7.7.83). Catalysed by UDP-N-acetylglucosamine/UDP-N-acetylgalactosamine diphosphorylase: UAP1L1, UAP1.
- N-Acetyl-D-glucosamine => N-Acetyl-D-glucosamine 6-phosphate. ATP + N-Acetyl-D-glucosamine <=> ADP + N-Acetyl-D-glucosamine 6-phosphate (R01201, EC 2.7.1.59). Catalysed by N-acetylglucosamine kinase: NAGK (119854413).
- D-Fructose 6-phosphate <=> D-Mannose 6-phosphate. D-Mannose 6-phosphate <=> D-Fructose 6-phosphate (R00772, EC 5.3.1.8). Catalysed by mannose-6-phosphate isomerase: MPI (119862105).
- UDP-glucose <=> UDP-alpha-D-galactose (R00291, EC 5.1.3.2). Catalysed by UDP-glucose 4-epimerase: GALE (119845305).
- D-Glucosamine 6-phosphate => D-Fructose 6-phosphate. D-Glucosamine 6-phosphate + H2O <=> D-Fructose 6-phosphate + Ammonia (R00765, EC 3.5.99.6). Catalysed by glucosamine-6-phosphate deaminase: GNPDA2 (119854264), GNPDA1 (119860213).
- Chitin => N-Acetyl-D-glucosamine. Chitin + H2O <=> N-Acetyl-D-glucosamine + Chitin (R01206, EC 3.2.1.14). Catalysed by chitinase: 119846211, 119846212, 119846316, 119846529.
- N-Acetyl-D-glucosamine <=> N-Acetyl-D-mannosamine (R01207, EC 5.1.3.8). Catalysed by N-acylglucosamine 2-epimerase: RENBP (119847525).
- N-Acetyl-D-mannosamine => N-Acetyl-D-mannosamine 6-phosphate. ATP + N-Acetyl-D-mannosamine <=> ADP + N-Acetyl-D-mannosamine 6-phosphate (R02705, EC 2.7.1.60). Catalysed by bifunctional UDP-N-acetylglucosamine 2-epimerase / N-acetylmannosamine kinase: GNE (119855463).
- N-Acetyl-D-glucosamine 6-phosphate => D-Glucosamine 6-phosphate. N-Acetyl-D-glucosamine 6-phosphate + H2O <=> D-Glucosamine 6-phosphate + Acetate (R02059, EC 3.5.1.25). Catalysed by N-acetylglucosamine-6-phosphate deacetylase: AMDHD2 (119862682).
- D-Glucosamine => D-Glucosamine 6-phosphate. ATP + D-Glucosamine <=> ADP + D-Glucosamine 6-phosphate (R01961, EC 2.7.1.1). Catalysed by hexokinase: 119848696, 119858292, HKDC1, HK3.
- Chitin => Chitobiose. Chitin + H2O <=> Chitobiose + Chitin (R02334, EC 3.2.1.14). Catalysed by chitinase: 119846211, 119846212, 119846316, 119846529.
- Chitobiose => N-Acetyl-D-glucosamine. Chitobiose + H2O <=> 2 N-Acetyl-D-glucosamine (R00022, EC 3.2.1.52). Catalysed by hexosaminidase: HEXB (119856267), HEXA (119862335).
- alpha-D-Glucose 6-phosphate <=> beta-D-Fructose 6-phosphate (R02740, EC 5.3.1.9). Catalysed by glucose-6-phosphate isomerase: GPI (119841456).
- alpha-D-Glucose 6-phosphate <=> D-Fructose 6-phosphate (R13199, EC 5.3.1.9). Catalysed by glucose-6-phosphate isomerase: GPI.
- D-Fructose => D-Fructose 6-phosphate. ATP + D-Fructose <=> ADP + D-Fructose 6-phosphate (R00760, EC 2.7.1.1). Catalysed by hexokinase: 119848696, 119858292, HKDC1, HK3.
- N-Acetyl-D-galactosamine => N-Acetyl-alpha-D-galactosamine 1-phosphate. N-Acetyl-D-galactosamine + ATP <=> N-Acetyl-alpha-D-galactosamine 1-phosphate + ADP (R08967, EC 2.7.1.157). Catalysed by N-acetylgalactosamine kinase: GALK2 (119862620).

Modules complete in this genome
- UDP-Glc biosynthesis, Glc => UDP-Glc (M00549)
- UDP-Gal biosynthesis, Gal => UDP-Gal (M00554)
- UDP-GlcNAc biosynthesis, eukaryotes, Fru-6P => UDP-GlcNAc (M00892)
- UDP-GlcNAc biosynthesis, GlcNAc => UDP-GlcNAc (M01003)
- GDP-Man biosynthesis, Man => GDP-Man (M01015)
- GDP-L-Fuc biosynthesis, L-Fuc => GDP-L-Fuc (M01001)
- GDP-Man biosynthesis, Fru-6P => GDP-Man (M01000)
